Heme O biosynthesis in Vineibacter terrae

Class: Porphyrin-containing compound metabolism. Proteins placed by automatic annotation (unreviewed entries).

Sub-pathway: heme O from protoheme
Step 1 of 1: heme o synthase (EC 2.5.1.141). Genes: ctaB (FHP25_29550, A0A5C8PDA6)
  heme b + (2E,6E)-farnesyl diphosphate + H2O = Fe(II)-heme o + diphosphate [RHEA:28070]
